EMBL GEMs Desulfosporosinus lacus DSM 15449: Arginine and proline metabolism
Organism: Desulfosporosinus lacus DSM 15449
29 reactions and 26 genes.
The model file names no subsystems; reactions are grouped by the subsystem or pathway that their identifiers have in BiGG, VMH, KEGG or MetaCyc, so a group may be only a fragment of its pathway.

- S-Adenosyl-L-methionine + H+ => S-Adenosylmethioninamine + CO2 in the cytosol. Adenosylmethionine decarboxylase (EC 4.1.1.50), encoded by WP_073026965.1 or WP_073029624.1.
- S-Adenosylmethioninamine + Putrescine => 5-Methylthioadenosine + H+ + Spermidine in the cytosol. Spermidine synthase (EC 2.5.1.16), encoded by WP_073033286.1.
- 5-Methylthioadenosine + Phosphate => Adenine + 5-Methylthio-5-deoxy-D-ribose 1-phosphate in the cytosol. 5  methylthioadenosine phosphorylase (EC 2.4.2.28), encoded by WP_073028241.1.
- 5-Methylthio-5-deoxy-D-ribose 1-phosphate <=> 5-Methylthio-5-deoxy-D-ribulose 1-phosphate in the cytosol. 5-methylthioribose-1-phosphate isomerase (EC 5.3.1.23), encoded by WP_073028240.1.
- 5-Methylthio-5-deoxy-D-ribulose 1-phosphate => H2O + 2,3-diketo-5-methylthio-1-phosphopentane in the cytosol. 5-Methylthio-5-deoxy-D-ribulose 1-phosphate dehydratase (EC 4.2.1.109), no gene assigned.
- 3 H2O + 2 NAD+ + 2,3-diketo-5-methylthio-1-phosphopentane => Formate + 4 H+ + 2 NADH + Phosphate + 2-keto-4-methylthiobutyrate in the cytosol. 2,3-diketo-5-methylthio-1-phosphopentane degradation reaction, no gene assigned.
- L-Glutamate + 2-keto-4-methylthiobutyrate => 2-Oxoglutarate + L-Methionine in the cytosol. 2-keto-4-methylthiobutyrate transamination (EC 2.6.1.5, 2.6.1.57), encoded by WP_073029287.1.
- 4-Aminobutanoate + 2-Oxoglutarate => L-Glutamate + Succinic semialdehyde in the cytosol. 4-aminobutyrate transaminase (EC 2.6.1.19), encoded by WP_073029608.1.
- Acetyl-CoA + L-Glutamate => N-Acetyl-L-glutamate + CoA + H+ in the cytosol. N-acetylglutamate synthase (EC 2.3.1.1), encoded by WP_073027631.1 or WP_073029358.1 or WP_073032136.1.
- N-Acetyl-L-glutamate + ATP => N-Acetyl-L-glutamyl 5-phosphate + ADP in the cytosol. Acetylglutamate kinase (EC 2.7.2.8), encoded by WP_073032135.1.
- N-Acetyl-L-glutamate 5-semialdehyde + NADP+ + Phosphate <=> N-Acetyl-L-glutamyl 5-phosphate + H+ + NADPH in the cytosol. N-acetyl-g-glutamyl-phosphate reductase (EC 1.2.1.38), encoded by WP_073032137.1.
- N2-Acetyl-L-ornithine + 2-Oxoglutarate <=> N-Acetyl-L-glutamate 5-semialdehyde + L-Glutamate in the cytosol. Acetylornithine transaminase (EC 2.6.1.11), encoded by WP_073032134.1.
- ATP + L-Glutamate => ADP + L-Glutamate 5-phosphate in the cytosol. Glutamate 5-kinase (EC 2.7.2.11), encoded by WP_073031931.1.
- L-Glutamate 5-phosphate + H+ + NADPH => L-Glutamate 5-semialdehyde + NADP+ + Phosphate in the cytosol. Glutamate-5-semialdehyde dehydrogenase (EC 1.2.1.41), encoded by WP_073031933.1.
- L-Glutamate 5-semialdehyde => 1-Pyrroline-5-carboxylate + H+ + H2O in the cytosol. L-glutamate 5-semialdehyde dehydratase (spontaneous), spontaneous (no gene).
- 1-Pyrroline-5-carboxylate + 2 H2O + NAD+ => L-Glutamate + H+ + NADH in the cytosol. 1-pyrroline-5-carboxylate dehydrogenase (EC 1.5.1.12), encoded by WP_073031248.1.
- 1-Pyrroline-5-carboxylate + 2 H+ + NADPH => NADP+ + L-Proline in the cytosol. Pyrroline-5-carboxylate reductase (EC 1.5.1.2), encoded by WP_073031929.1.
- 1-Pyrroline-5-carboxylate + 2 H+ + NADH => NAD+ + L-Proline in the cytosol. Pyrroline-5-carboxylate reductase(nadh) (EC 1.5.99.8), encoded by WP_073031929.1.
- H+ + NADH + Succinic semialdehyde <=> Gamma-hydroxybutyrate + NAD+ in the cytosol. Gamma-hydroxybutyrate dehydrogenase (NADH) (EC 1.1.1.61), no gene assigned.
- H2O + NAD+ + Succinic semialdehyde => 2 H+ + NADH + Succinate in the cytosol. Succinate-semialdehyde dehydrogenase (NAD) (EC 1.2.1.24), encoded by WP_073028574.1.
- 2-Oxoglutarate + Ornithine => L-Glutamate + L-Glutamate 5-semialdehyde in the cytosol. Ornithine transaminase (EC 2.6.1.13), encoded by WP_073032134.1.
- 2-Oxoglutarate + Putrescine => 4-Aminobutanal + L-Glutamate in the cytosol. Putrescine Transaminase (EC 2.6.1.82), no gene assigned.
- 2 ATP + L-Glutamine + H2O + Bicarbonate => 2 ADP + Carbamoyl phosphate + L-Glutamate + 2 H+ + Phosphate in the cytosol. Carbamoyl-phosphate synthase (glutamine-hydrolysing) (EC 6.3.5.5), encoded by WP_073028555.1 or (WP_073028304.1 and WP_073032133.1) or (WP_073032132.1 and WP_073032133.1).
- Carbamoyl phosphate + Ornithine <=> L-Citrulline + H+ + Phosphate in the cytosol. Ornithine carbamoyltransferase (EC 2.1.3.3), encoded by WP_073032128.1.
- L-Aspartate + ATP + L-Citrulline => AMP + N(omega)-(L-Arginino)succinate + H+ + Diphosphate in the cytosol. Argininosuccinate synthase (EC 6.3.4.5), encoded by WP_073032126.1.
- N(omega)-(L-Arginino)succinate <=> L-Arginine + Fumarate in the cytosol. Argininosuccinate lyase (EC 4.3.2.1), encoded by WP_073032124.1.
- L-Arginine + H+ => Agmatine + CO2 in the cytosol. Arginine decarboxylase (EC 4.1.1.19), encoded by WP_073033287.1.
- Agmatine + H2O => Putrescine + Urea in the cytosol. Agmatinase (EC 3.5.3.11), no gene assigned.
- H+ + Ornithine => CO2 + Putrescine in the cytosol. Ornithine Decarboxylase (EC 4.1.1.17), encoded by WP_073033287.1.